# Protein modification > targeting peptide maturation > mitochondrion > MPP mitochondrial signal peptidase heterodimer > subunit beta

Organism: Saccharum spontaneum
Source: MapMan bin assignment (PLAZA 5.0)

Genes assigned to this bin (6):
Sspon.01G0006110-1A, Sspon.01G0006110-1P, Sspon.01G0006110-2P, Sspon.01G0006110-3D, Sspon.03G0031500-1B, Sspon.03G0031500-2D

Identifier: 18.11.2.2.2
Parent bin: Protein modification > targeting peptide maturation > mitochondrion > MPP mitochondrial signal peptidase heterodimer
